Isoleucine, leucine, valine biosynthesis in Changchengzhania lutea SM1355

Genome GCF_006974145.1 (Bacteroidota); 10 of 11 orthologous groups present.

- IlvA, Threonine deaminase (COG1171; EC 4.3.1.19): FAF07_RS16540 (WP_142786158.1, 314 aa)
- IlvB, Acetolactate synthase large subunit (COG0028; EC 2.2.1.6): FAF07_RS11575 (WP_142785250.1, 577 aa), FAF07_RS16525 (WP_142786156.1, 552 aa)
- IlvH, Acetolactate synthase small subunit (COG0440; EC 2.2.1.6): FAF07_RS11580 (WP_142785251.1, 174 aa)
- IlvC, Ketol-acid reductoisomerase (COG0059; EC 1.1.1.86): FAF07_RS11585 (WP_142785252.1, 500 aa)
- IlvD, Dihydroxyacid dehydratase (COG0129; EC 4.2.1.9): FAF07_RS11570 (WP_142785249.1, 559 aa)
- LeuA, Isopropylmalate synthase (COG0119; EC 2.3.3.13): FAF07_RS00375 (WP_142783222.1, 287 aa), FAF07_RS11665 (WP_142785268.1, 391 aa), FAF07_RS16120 (WP_142786081.1, 506 aa)
- LeuC, 3-isopropylmalate dehydratase large subunit (COG0065; EC 4.2.1.33): FAF07_RS16110 (WP_142786079.1, 464 aa)
- LeuD, 3-isopropylmalate dehydratase small subunit (COG0066; EC 4.2.1.33): FAF07_RS16115 (WP_142786080.1, 198 aa)
- IlvE, Branched-chain amino acid aminotransferase (COG0115; EC 2.6.1.42): FAF07_RS00975 (WP_142783335.1, 280 aa), FAF07_RS01585 (WP_185956497.1, 354 aa)
- AspB, Alanine aminotransferase (COG0436; EC 2.6.1.2): FAF07_RS05810 (WP_142784216.1, 380 aa), FAF07_RS11805 (WP_142785294.1, 381 aa), FAF07_RS12305 (WP_142785384.1, 394 aa), FAF07_RS12625 (WP_142785442.1, 396 aa)
Not found in this genome: TyrB (COG1448)
